# Protein modification > phosphorylation > CAMK protein kinase superfamily > protein kinase (CCaMK)

Organism: Oryza brachyantha
Source: MapMan bin assignment (PLAZA 5.0)

Genes assigned to this bin (1):
- OB05G28480

Identifier: 18.4.5.8
Parent bin: Protein modification > phosphorylation > CAMK protein kinase superfamily
